EMBL GEMs Mycobacterium arosiense ATCC BAA 1401 DSM 45069: Glutamate metabolism
Organism: Mycobacterium arosiense ATCC BAA 1401 DSM 45069
4 reactions and 9 genes.
The model file names no subsystems; reactions are grouped by the subsystem or pathway that their identifiers have in BiGG, VMH, KEGG or MetaCyc, so a group may be only a fragment of its pathway.

- ATP + L-Glutamate + Ammonium → ADP + L-Glutamine + H+ + Phosphate in the cytosol. Glutamine synthetase (EC 6.3.1.2), encoded by WP_083065231.1 or (WP_083065271.1 and WP_083065716.1 and WP_083066931.1 and WP_083067195.1).
- 2-Oxoglutarate + L-Glutamine + H+ + NADPH → 2 L-Glutamate + NADP+ in the cytosol. Glutamate synthase (NADPH) (EC 1.4.1.13), encoded by WP_083063186.1 and WP_083063187.1.
- L-Glutamate + H+ → 4-Aminobutanoate + CO2 in the cytosol. Glutamate Decarboxylase (EC 4.1.1.15), encoded by WP_083065463.1.
- L-Glutamate + H2O + NAD+ → 2-Oxoglutarate + H+ + NADH + Ammonium in the cytosol. Glutamate dehydrogenase  NAD (EC 1.4.1.4), encoded by WP_083065243.1.

Genes: WP_083065231.1, WP_083065271.1, WP_083065716.1, WP_083066931.1, WP_083067195.1, WP_083065463.1, WP_083065243.1, WP_083063186.1, WP_083063187.1